Gene list: HSF
Species: Glycine max
Database: PlantGSEA
Description: HSF Transcription Factor Gene Family

Genes (11):
Glyma05g20460 Glyma19g31940 Glyma17g35980 Glyma16g13400 Glyma06g36560 Glyma11g06010 Glyma11g01190 Glyma10g00560 Glyma16g19500 Glyma19g26460 Glyma03g34900
